Pathway: Ribosome - Xanthomonas theicola
KEGG pathway xth03010
Organism: Xanthomonas theicola (Prokaryotes > Bacteria > other Gammaproteobacteria > Xanthomonas)
The steps and any description are KEGG's general ones. This genome's genes are matched to them by orthology.
Only part of this genome's gene assignments is listed here.
Class: Genetic Information Processing > Translation

Genes:
* G4Q83_20995: 16S ribosomal RNA [K01977]
* rplA (G4Q83_14985): large subunit ribosomal protein L1 [K02863]
* rplJ (G4Q83_14975): large subunit ribosomal protein L10 [K02864]
* rplK (G4Q83_14990): large subunit ribosomal protein L11 [K02867]
* rplM (G4Q83_16370): large subunit ribosomal protein L13 [K02871]
* rplN (G4Q83_14880): large subunit ribosomal protein L14 [K02874]
* rplO (G4Q83_14835): large subunit ribosomal protein L15 [K02876]
* rplP (G4Q83_14895): large subunit ribosomal protein L16 [K02878]
* rplQ (G4Q83_14805): large subunit ribosomal protein L17 [K02879]
* rplR (G4Q83_14850): large subunit ribosomal protein L18 [K02881]
* rplS (G4Q83_09900): large subunit ribosomal protein L19 [K02884]
* rplB (G4Q83_14915): large subunit ribosomal protein L2 [K02886]
* rplT (G4Q83_07145): large subunit ribosomal protein L20 [K02887]
* rplU (G4Q83_01075): large subunit ribosomal protein L21 [K02888]
* rplV (G4Q83_14905): large subunit ribosomal protein L22 [K02890]
* rplW (G4Q83_14920): large subunit ribosomal protein L23 [K02892]
* rplX (G4Q83_14875): large subunit ribosomal protein L24 [K02895]
* G4Q83_00105: 50S ribosomal protein L25/general stress protein Ctc [K02897]
* rpmA (G4Q83_01080): large subunit ribosomal protein L27 [K02899]
* rpmB (G4Q83_20815): large subunit ribosomal protein L28 [K02902]
* rpmC (G4Q83_14890): large subunit ribosomal protein L29 [K02904]
* rplC (G4Q83_14930): large subunit ribosomal protein L3 [K02906]
* rpmD (G4Q83_14840): large subunit ribosomal protein L30 [K02907]
* rpmF (G4Q83_11050): large subunit ribosomal protein L32 [K02911]
* rpmG (G4Q83_20820): large subunit ribosomal protein L33 [K02913]
* rpmH (G4Q83_18370): large subunit ribosomal protein L34 [K02914]
* rpmI (G4Q83_07140): large subunit ribosomal protein L35 [K02916]
* rpmJ (G4Q83_08265): large subunit ribosomal protein L36 [K02919]
* rplD (G4Q83_14925): large subunit ribosomal protein L4 [K02926]
* rplE (G4Q83_14870): large subunit ribosomal protein L5 [K02931]
* rplF (G4Q83_14855): large subunit ribosomal protein L6 [K02933]
* rplL (G4Q83_14970): large subunit ribosomal protein L7/L12 [K02935]
* rplI (G4Q83_07530): large subunit ribosomal protein L9 [K02939]
* rpsA (G4Q83_08255): small subunit ribosomal protein S1 [K02945]
* rpsJ (G4Q83_14935): small subunit ribosomal protein S10 [K02946]
* rpsK (G4Q83_14820): small subunit ribosomal protein S11 [K02948]
* rpsL (G4Q83_14955): small subunit ribosomal protein S12 [K02950]
* rpsM (G4Q83_14825): small subunit ribosomal protein S13 [K02952]
* rpsN (G4Q83_14865): small subunit ribosomal protein S14 [K02954]
* rpsO (G4Q83_02275): small subunit ribosomal protein S15 [K02956]
* rpsP (G4Q83_09915): small subunit ribosomal protein S16 [K02959]
* rpsQ (G4Q83_14885): small subunit ribosomal protein S17 [K02961]
* rpsR (G4Q83_07525): small subunit ribosomal protein S18 [K02963]
* rpsS (G4Q83_14910): small subunit ribosomal protein S19 [K02965]
* rpsB (G4Q83_13365): small subunit ribosomal protein S2 [K02967]
* rpsT (G4Q83_01090): small subunit ribosomal protein S20 [K02968]
* rpsU (G4Q83_21715): small subunit ribosomal protein S21 [K02970]
* rpsC (G4Q83_14900): small subunit ribosomal protein S3 [K02982]
* rpsD (G4Q83_14815): small subunit ribosomal protein S4 [K02986]
* rpsE (G4Q83_14845): small subunit ribosomal protein S5 [K02988]
* rpsF (G4Q83_07520): small subunit ribosomal protein S6 [K02990]
* rpsG (G4Q83_14950): small subunit ribosomal protein S7 [K02992]
* rpsH (G4Q83_14860): small subunit ribosomal protein S8 [K02994]
* rpsI (G4Q83_16365): small subunit ribosomal protein S9 [K02996]
